One subsystem of EMBL GEMs Janibacter limosus NBRC 16128, a genome-scale metabolic model of Janibacter limosus NBRC 16128: 4 reactions.
The model file names no subsystems; reactions are grouped by the subsystem or pathway that their identifiers have in BiGG, VMH, KEGG or MetaCyc, so a group may be only a fragment of its pathway.

reaction | equation | compartment | EC | gene rule | PMID
D-galactarte transport via proton symport, reversible | D-Galactarate [extracellular space] + H+ [extracellular space] <-> D-Galactarate [cytosol] + H+ [cytosol] | several | - | - | -
3-hydroxycinnamic acid transport via proton symport, reversible | 3-hydroxycinnamic acid [extracellular space] + H+ [extracellular space] <-> 3-hydroxycinnamic acid [cytosol] + H+ [cytosol] | several | - | - | -
3-(3-hydroxyphenyl)propionate transport via proton symport, reversible | 3-(3-hydroxy-phenyl)propionate [extracellular space] + H+ [extracellular space] <-> 3-(3-hydroxy-phenyl)propionate [cytosol] + H+ [cytosol] | several | - | - | -
3-phenylpropionate transport via proton symport, reversible | H+ [extracellular space] + Phenylpropanoate [extracellular space] <-> H+ [cytosol] + Phenylpropanoate [cytosol] | several | - | - | -

Subsystem: Putative Transporters